A KEGG organism pathway
Organism: Streptomyces albus (Prokaryotes > Bacteria > Actinomycetota > Streptomyces)
Projected from a reference pathway through KEGG orthologs, so not all of it need apply to this organism.

Reactions
* Malonyl-CoA + Malonamoyl-[acyl-carrier protein] => 18-Carbamoyl-3,5,7,9,11,13,15,17-octaoxooctadecanoyl-[acp]. Malonamoyl-[acyl-carrier protein] + 8 Malonyl-CoA <=> 18-Carbamoyl-3,5,7,9,11,13,15,17-octaoxooctadecanoyl-[acp] + 8 CO2 + 8 CoA (R11516, EC 2.3.1.260). Catalysed by minimal PKS ketosynthase (KS/KS alpha): SLNWT_5121; minimal PKS chain-length factor (CLF/KS beta): SLNWT_5122; minimal PKS acyl carrier protein: SLNWT_5123.
* 18-Carbamoyl-3,5,7,9,11,13,15,17-octaoxooctadecanoyl-[acp] => C-9 Reduced nonaketamide. 18-Carbamoyl-3,5,7,9,11,13,15,17-octaoxooctadecanoyl-[acp] + NADPH + H+ <=> C-9 Reduced nonaketamide + NADP+ (R06642, EC 1.1.1.-). Catalysed by ketoreductase: SLNWT_5124.

This pathway is Tetracycline biosynthesis - Streptomyces albus.
KEGG pathway sals00253
Class: Metabolism > Metabolism of terpenoids and polyketides
